# Homologous recombination - Triticum aestivum (bread wheat)
KEGG pathway taes03440
Organism: Triticum aestivum (bread wheat) (Eukaryotes > Plants > Monocots > Grass family)
Genes are placed on KEGG's reference pathway by orthology. The organism may not use every step.
Class: Genetic Information Processing > Replication and repair

Homologous recombination (HR) is essential for the accurate repair of DNA double-strand breaks (DSBs), potentially lethal lesions. HR takes place in the late S-G2 phase of the cell cycle and involves the generation of a single-stranded region of DNA, followed by strand invasion, formation of a Holliday junction, DNA synthesis using the intact strand as a template, branch migration and resolution. It is investigated that RecA/Rad51 family proteins play a central role. The breast cancer susceptibility protein Brca2 and the RecQ helicase BLM (Bloom syndrome mutated) are tumor suppressors that maintain genome integrity, at least in part, through HR.

Interactions and regulation (reference wiring, genes placed by orthology):
* Key: -> activation, -| inhibition, => induced expression, =| repressed expression, --- binding, -+- dissociation, ..> indirect effect, -/- lost interaction, ... state change.
* 123110672 [RAD50]/123119676 [RAD50]/123102504 [RAD50] --- 123167566 [MRE11] group (123167566 [MRE11], 123047225 [MRE11], 123190879 [MRE11], 123151898 [MRE11], 123161400 [MRE11], 123055023 [MRE11])
* 123110672 [RAD50]/123119676 [RAD50]/123102504 [RAD50] is linked to 123046539 [NBN]/123122050 [NBN]/123181133 [NBN] (relation type not given)
* 123113021 [BRIP1]/123104739 [BRIP1]/123122537 [BRIP1] --- 123043588 [TOPBP1] group (123043588 [TOPBP1], 123187396 [TOPBP1], 123046156 [TOPBP1], 123096291 [TOPBP1], 123132068 [TOPBP1], 123189929 [TOPBP1], 123136092 [TOPBP1], 123051457 [TOPBP1], 123086706 [TOPBP1], 123053702 [TOPBP1], 123091315 [TOPBP1], 123143604 [TOPBP1])
* 123167200 [BABAM]/123151001 [BABAM]/123088079 [BABAM] --- 123165304 [BRE]/123148295 [BRE]/123157368 [BRE]; 123065475 [BRCC3]/123143018 [BRCC3]/123182841 [BRCC3]
* 123060317 [BRCA2]/123077330 [BRCA2]/123068835 [BRCA2] --- 123078156 [SHFM1]/123061084 [SHFM1]/123069673 [SHFM1]

Genes:
* 123078651: single-stranded DNA-binding protein, mitochondrial-like [K03111]
* 123061580: single-stranded DNA-binding protein, mitochondrial-like [K03111]
* 123070212: single-stranded DNA-binding protein, mitochondrial-like [K03111]
* 123113227: DNA repair protein recA homolog 1, chloroplastic-like [K03553]
* 123080022: DNA repair protein recA homolog 3, mitochondrial-like [K03553]
* 123062829: DNA repair protein recA homolog 3, mitochondrial-like [K03553]
* 123122736: DNA repair protein recA homolog 1, chloroplastic-like [K03553]
* 123104926: DNA repair protein recA homolog 1, chloroplastic-like isoform X1 [K03553]
* 123071677: DNA repair protein recA homolog 3, mitochondrial-like [K03553]
* 123156588: DNA polymerase I A, chloroplastic-like [K02335; EC 2.7.7.7]
* 123190853: DNA polymerase I A, chloroplastic-like [K02335; EC 2.7.7.7]
* 123147085: DNA polymerase I A, chloroplastic-like [K02335; EC 2.7.7.7]
* 123055005: DNA polymerase I A, chloroplastic-like [K02335; EC 2.7.7.7]
* 123047203: DNA polymerase I A, chloroplastic-like [K02335; EC 2.7.7.7]
* 123128158: ATP-dependent DNA helicase homolog RECG, chloroplastic-like isoform X1 [K03655; EC 5.6.2.4]
* 123137961: ATP-dependent DNA helicase homolog RECG, chloroplastic-like [K03655; EC 5.6.2.4]
* 123145259: ATP-dependent DNA helicase homolog RECG, chloroplastic-like [K03655; EC 5.6.2.4]
* 123110672: DNA repair protein RAD50-like [K10866; EC 3.6.-.-]
* 123119676: DNA repair protein RAD50-like [K10866; EC 3.6.-.-]
* 123102504: DNA repair protein RAD50-like [K10866; EC 3.6.-.-]
* 123167566: double-strand break repair protein MRE11-like [K10865]
* 123047225: double-strand break repair protein MRE11-like isoform X1 [K10865]
* 123190879: double-strand break repair protein MRE11-like isoform X1 [K10865]
* 123151898: double-strand break repair protein MRE11-like [K10865]
* 123161400: double-strand break repair protein MRE11-like [K10865]
* 123055023: double-strand break repair protein MRE11 isoform X1 [K10865]
* 123046539: nijmegen breakage syndrome 1 protein-like [K10867]
* 123122050: nijmegen breakage syndrome 1 protein-like [K10867]
* 123181133: nijmegen breakage syndrome 1 protein-like [K10867]
* 123062353: serine/threonine-protein kinase ATM-like isoform X1 [K04728; EC 2.7.11.1]
* 123139615: serine/threonine-protein kinase ATM-like isoform X1 [K04728; EC 2.7.11.1]
* 123182586: serine/threonine-protein kinase ATM-like isoform X1 [K04728; EC 2.7.11.1]
* 123060331: uncharacterized protein LOC123060331 isoform X1 [K10683]
* 123094424: BRCA1-associated RING domain protein 1-like [K10683]
* 123046135: protein BREAST CANCER SUSCEPTIBILITY 1 homolog [K10683]
* 123062367: protein BREAST CANCER SUSCEPTIBILITY 1 homolog [K10683]
* 123189904: protein BREAST CANCER SUSCEPTIBILITY 1 homolog [K10683]
* 123040853: BRCA1-associated RING domain protein 1-like isoform X1 [K10683]
* 123048868: BRCA1-associated RING domain protein 1-like isoform X1 [K10683]
* 123139632: protein BREAST CANCER SUSCEPTIBILITY 1 homolog [K10683]
* 123054018: BRCA1-associated RING domain protein 1-like [K10683]
* 123182393: BRCA1-associated RING domain protein 1-like [K10683]
* 123092179: uncharacterized protein LOC123092179 isoform X1 [K10683]
* 123184872: protein BREAST CANCER SUSCEPTIBILITY 1 homolog isoform X1 [K10683]
* 123113021: Fanconi anemia group J protein homolog [K15362; EC 5.6.2.3]
* 123104739: Fanconi anemia group J protein homolog [K15362; EC 5.6.2.3]
* 123122537: Fanconi anemia group J protein homolog isoform X1 [K15362; EC 5.6.2.3]
* 123043588: BRCT domain-containing protein At4g02110-like [K10728]
* 123187396: BRCT domain-containing protein At4g02110-like isoform X1 [K10728]
* 123046156: BRCT domain-containing protein At4g02110-like [K10728]
* 123096291: DNA topoisomerase 2-binding protein 1-A-like isoform X1 [K10728]
* 123132068: BRCT domain-containing protein At4g02110-like [K10728]
* 123189929: BRCT domain-containing protein At4g02110-like [K10728]
* 123136092: BRCT domain-containing protein At4g02110-like [K10728]
* 123051457: uncharacterized protein LOC123051457 [K10728]
* 123086706: DNA topoisomerase 2-binding protein 1-A-like [K10728]
* 123053702: uncharacterized protein LOC123053702 [K10728]
* 123091315: DNA topoisomerase 2-binding protein 1-A-like isoform X1 [K10728]
* 123143604: BRCT domain-containing protein At4g02110-like [K10728]
* 123167200: uncharacterized protein LOC123167200 [K20776]
* 123151001: uncharacterized protein LOC123151001 [K20776]
* 123088079: uncharacterized protein LOC123088079 [K20776]
* 123165304: BRISC and BRCA1-A complex member 2-like [K12173]
* 123148295: BRISC and BRCA1-A complex member 2-like [K12173]
* 123157368: BRISC and BRCA1-A complex member 2-like isoform X1 [K12173]
* 123065475: lys-63-specific deubiquitinase BRCC36-like [K11864; EC 3.4.19.-]
* 123143018: lys-63-specific deubiquitinase BRCC36-like [K11864; EC 3.4.19.-]
* 123182841: lys-63-specific deubiquitinase BRCC36-like [K11864; EC 3.4.19.-]
* 123060317: protein BREAST CANCER SUSCEPTIBILITY 2 homolog B-like isoform X1 [K08775]
* 123077330: protein BREAST CANCER SUSCEPTIBILITY 2 homolog B-like isoform X1 [K08775]
* 123068835: protein BREAST CANCER SUSCEPTIBILITY 2 homolog B-like isoform X1 [K08775]
* 123078156: protein DELETION OF SUV3 SUPPRESSOR 1(I)-like [K10881]
* 123061084: protein DELETION OF SUV3 SUPPRESSOR 1(I)-like [K10881]
* 123069673: protein DELETION OF SUV3 SUPPRESSOR 1(I)-like [K10881]
* 123128602: replication protein A 70 kDa DNA-binding subunit A-like [K07466]
* 123138475: replication protein A 70 kDa DNA-binding subunit A-like [K07466]
* 123172141: replication protein A 70 kDa DNA-binding subunit C-like [K07466]
* 123180384: replication protein A 70 kDa DNA-binding subunit C-like [K07466]
* 123186983: replication protein A 70 kDa DNA-binding subunit C-like [K07466]
* 123190781: replication protein A 70 kDa DNA-binding subunit C-like [K07466]
* 123111083: replication protein A 70 kDa DNA-binding subunit C-like [K07466]
* 123145722: replication protein A 70 kDa DNA-binding subunit A-like [K07466]
* 123098249: replication protein A 70 kDa DNA-binding subunit B-like [K07466]
* 123085080: replication protein A 70 kDa DNA-binding subunit B-like [K07466]
* 123092976: replication protein A 70 kDa DNA-binding subunit B-like [K07466]
* 123129156: replication protein A 32 kDa subunit A-like [K10739]
* 123146332: replication protein A 32 kDa subunit A-like [K10739]
* 123147332: replication protein A 32 kDa subunit B-like isoform X1 [K10739]
* 123097005: replication protein A 32 kDa subunit B-like [K10739]
* 123149194: uncharacterized protein LOC123149194 isoform X1 [K10739]
* 123133337: uncharacterized protein LOC123133337 isoform X1 [K10739]
* 123191627: replication protein A 32 kDa subunit B-like [K10739]
* 123136291: uncharacterized protein LOC123136291 [K10739]
* 123154325: replication protein A 32 kDa subunit B-like [K10739]
* 123137578: replication protein A 32 kDa subunit B-like [K10739]
* 123086684: replication protein A 32 kDa subunit B-like [K10739]
* 123086766: replication protein A 32 kDa subunit B-like [K10739]
* 123140070: replication protein A 32 kDa subunit A-like [K10739]
* 123181452: replication protein A 32 kDa subunit B-like isoform X1 [K10739]
* 123127691: replication protein A 32 kDa subunit B-like [K10739]
* 123144900: replication protein A 32 kDa subunit B-like [K10739]
* 123078038: replication protein A 14 kDa subunit-like [K10740]
* 123078093: replication protein A 14 kDa subunit-like [K10740]
* 123060954: replication protein A 14 kDa subunit-like [K10740]
* 123061021: replication protein A 14 kDa subunit-like [K10740]
* 123069552: replication protein A 14 kDa subunit-like isoform X1 [K10740]
* 123069607: replication protein A 14 kDa subunit-like [K10740]
* 100240700: DNA repair protein RAD51 homolog B [K04482]
* 100192175: DNA repair protein RAD51 homolog B [K04482]
* 123161438: DNA repair protein RAD51 homolog B-like [K04482]
* 123188669: DNA repair protein RAD51 homolog 2-like [K10869]
* 123103406: DNA repair protein RAD51 homolog 2-like [K10869]
* 123107424: DNA repair protein RAD51 homolog 2-like isoform X1 [K10869]
* 123164527: DNA repair protein RAD51 homolog 2-like [K10869]
* 100192184: DNA repair protein RAD51 homolog 3 isoform X1 [K10870]
* 123188297: DNA repair protein RAD51 homolog 3-like [K10870]
* 123052428: DNA repair protein RAD51 homolog 3-like [K10870]
* 100192176: DNA repair protein RAD51 homolog 4 [K10871]
* 123154353: DNA repair protein RAD51 homolog 4-like [K10871]
* 123162090: DNA repair protein RAD51 homolog 4-like isoform X1 [K10871]
* 123079905: DNA repair protein XRCC2 homolog [K10879]
* 123071568: DNA repair protein XRCC2 homolog isoform X1 [K10879]
* 123057050: DNA repair protein XRCC2 homolog [K10879]
* 123134150: DNA repair protein XRCC3 homolog [K10880]
* 123141454: DNA repair protein XRCC3 homolog [K10880]
* 123127489: DNA repair protein XRCC3 homolog [K10880]
* 123043556: SNF2 domain-containing protein CLASSY 2-like [K10875; EC 5.6.2.-]
* 123043957: protein CHROMATIN REMODELING 35-like isoform X1 [K10875; EC 5.6.2.-]
* 123093260: protein CHROMATIN REMODELING 35-like [K10875; EC 5.6.2.-]
* 123128487: DNA repair and recombination protein RAD54-like [K10875; EC 5.6.2.-]
* 123145612: DNA repair and recombination protein RAD54-like [K10875; EC 5.6.2.-]
* 123044333: protein CHROMATIN REMODELING 35-like isoform X1 [K10875; EC 5.6.2.-]
* 123187729: protein CHROMATIN REMODELING 35-like [K10875; EC 5.6.2.-]
* 123078563: SNF2 domain-containing protein CLASSY 3-like [K10875; EC 5.6.2.-]
* 123061480: SNF2 domain-containing protein CLASSY 3-like [K10875; EC 5.6.2.-]
* 123061640: SNF2 domain-containing protein CLASSY 3-like [K10875; EC 5.6.2.-]
* 123131456: SNF2 domain-containing protein CLASSY 1-like [K10875; EC 5.6.2.-]
* 123098528: protein CHROMATIN REMODELING 35-like [K10875; EC 5.6.2.-]
* 123134343: SNF2 domain-containing protein CLASSY 3-like [K10875; EC 5.6.2.-]
* 123048400: uncharacterized protein LOC123048400 [K10875; EC 5.6.2.-]
* 123083698: protein CHROMATIN REMODELING 35-like [K10875; EC 5.6.2.-]
* 123051414: SNF2 domain-containing protein CLASSY 1-like [K10875; EC 5.6.2.-]
* 123051831: protein CHROMATIN REMODELING 35-like [K10875; EC 5.6.2.-]
* 123138366: DNA repair and recombination protein RAD54-like [K10875; EC 5.6.2.-]
* 123052197: protein CHROMATIN REMODELING 35-like [K10875; EC 5.6.2.-]
* 123070118: SNF2 domain-containing protein CLASSY 3-like [K10875; EC 5.6.2.-]
* 123104662: uncharacterized protein LOC123104662 [K10875; EC 5.6.2.-]
* 123181895: SNF2 domain-containing protein CLASSY 1-like [K10875; EC 5.6.2.-]
* 123054507: SNF2 domain-containing protein CLASSY 1-like [K10875; EC 5.6.2.-]
* 123184633: SNF2 domain-containing protein CLASSY 2-like [K10875; EC 5.6.2.-]
* 123096285: DNA polymerase delta catalytic subunit [K02327; EC 2.7.7.7]
* 123086692: DNA polymerase delta catalytic subunit-like isoform X1 [K02327; EC 2.7.7.7]
* 123091308: DNA polymerase delta catalytic subunit-like [K02327; EC 2.7.7.7]
* 123093569: DNA polymerase delta small subunit-like [K02328]
* 123098837: DNA polymerase delta small subunit [K02328]
* 123105753: DNA polymerase delta small subunit [K02328]
* 123077688: protein IWS1 homolog A-like [K03504]
* 123060609: protein IWS1 homolog A-like [K03504]
* 123069162: protein IWS1 homolog A-like isoform X1 [K03504]
* 123112740: DNA polymerase delta subunit 4-like [K03505]
* 123063507: uncharacterized protein LOC123063507 [K03505]
* 123050158: uncharacterized protein LOC123050158 isoform X1 [K03505]
* 123104445: uncharacterized protein LOC123104445 [K03505]
* 123140641: uncharacterized protein LOC123140641 [K03505]
* 123124400: DNA polymerase delta subunit 4-like [K03505]
* 123124715: DNA polymerase delta subunit 4-like [K03505]
* 123125017: DNA polymerase delta subunit 4-like [K03505]
* 123125191: uncharacterized protein LOC123125191 [K03505]
* 123182664: uncharacterized protein LOC123182664 [K03505]
* 123126289: DNA polymerase delta subunit 4-like [K03505]
* 123128632: ATP-dependent DNA helicase Q-like 3 [K10901; EC 5.6.2.4]
* 123145766: ATP-dependent DNA helicase Q-like 3 [K10901; EC 5.6.2.4]
* 123045493: ATP-dependent DNA helicase Q-like 4A isoform X1 [K10901; EC 5.6.2.4]
* 123189243: ATP-dependent DNA helicase Q-like 4A isoform X1 [K10901; EC 5.6.2.4]
* 123138522: ATP-dependent DNA helicase Q-like 3 [K10901; EC 5.6.2.4]
* 123053342: ATP-dependent DNA helicase Q-like 4A [K10901; EC 5.6.2.4]
* 123093258: DNA topoisomerase 3-alpha-like [K03165; EC 5.6.2.1]
* 123112523: DNA topoisomerase 3-beta [K03165; EC 5.6.2.1]
* 123098524: DNA topoisomerase 3-alpha-like [K03165; EC 5.6.2.1]
* 123084825: DNA topoisomerase 3-alpha-like [K03165; EC 5.6.2.1]
* 123122023: DNA topoisomerase 3-beta-like isoform X1 [K03165; EC 5.6.2.1]
* 123104259: DNA topoisomerase 3-beta-like isoform X1 [K03165; EC 5.6.2.1]
* 123078178: crossover junction endonuclease MUS81-like isoform X1 [K08991; EC 3.1.22.-]
* 123061103: crossover junction endonuclease MUS81-like [K08991; EC 3.1.22.-]
* 123113047: crossover junction endonuclease MUS81-like isoform X1 [K08991; EC 3.1.22.-]
* 123080681: crossover junction endonuclease MUS81-like isoform X1 [K08991; EC 3.1.22.-]
* 123063448: crossover junction endonuclease MUS81-like isoform X1 [K08991; EC 3.1.22.-]
* 123063450: crossover junction endonuclease MUS81-like isoform X1 [K08991; EC 3.1.22.-]
* 123069693: crossover junction endonuclease MUS81-like isoform X1 [K08991; EC 3.1.22.-]
* 123157888: crossover junction endonuclease MUS81-like [K08991; EC 3.1.22.-]
* 123072455: crossover junction endonuclease MUS81-like isoform X1 [K08991; EC 3.1.22.-]
* 123057033: crossover junction endonuclease MUS81-like [K08991; EC 3.1.22.-]
* 123047125: crossover junction endonuclease EME1-like [K10882; EC 3.1.22.-]
* 123047126: crossover junction endonuclease EME1-like [K10882; EC 3.1.22.-]
* 123190788: crossover junction endonuclease EME1-like [K10882; EC 3.1.22.-]
* 123190789: crossover junction endonuclease EME1-like [K10882; EC 3.1.22.-]
* 123054935: crossover junction endonuclease EME1-like [K10882; EC 3.1.22.-]
* 123054936: crossover junction endonuclease EME1-like [K10882; EC 3.1.22.-]
